Starch and sucrose metabolism - Flexistipes sinusarabici
KEGG pathway fsi00500
Organism: Flexistipes sinusarabici (Prokaryotes > Bacteria > Deferribacterota > Flexistipes)
Genes are placed on KEGG's reference pathway by orthology. The organism may not use every step.
Only part of this genome's gene assignments is listed here.
Class: Metabolism > Carbohydrate metabolism

[Reactions]
* D-Glucose 1-phosphate => UDP-glucose. UTP + D-Glucose 1-phosphate <=> Diphosphate + UDP-glucose (R00289, EC 2.7.7.9). Catalysed by UTP--glucose-1-phosphate uridylyltransferase: Flexsi_1892.
* D-Glucose 1-phosphate <=> D-Glucose 6-phosphate (R08639, EC 5.4.2.2). Catalysed by phosphomannomutase / phosphoglucomutase: Flexsi_1551.
* D-Glucose => D-Glucose 6-phosphate. ATP + D-Glucose <=> ADP + D-Glucose 6-phosphate (R00299, EC 2.7.1.2). Catalysed by glucokinase: Flexsi_1063.
* D-Glucose 6-phosphate <=> D-Fructose 6-phosphate (R00771, EC 5.3.1.9). Catalysed by glucose-6-phosphate isomerase: Flexsi_0966.
